Pathway: Pentose and glucuronate interconversions - Tepidibacter hydrothermalis
KEGG pathway thyr00040
Organism: Tepidibacter hydrothermalis (Prokaryotes > Bacteria > Clostridia > Tepidibacter)
The steps and any description are KEGG's general ones. This genome's genes are matched to them by orthology.
Class: Metabolism > Carbohydrate metabolism

[Reactions]
UDP-glucose <=> UDP-glucuronate. UDP-glucose + H2O + 2 NAD+ <=> UDP-glucuronate + 2 NADH + 2 H+ (R00286, EC 1.1.1.22). Catalysed by UDPglucose 6-dehydrogenase: P4S50_04675.
D-Xylulose <=> D-Xylulose 5-phosphate. ATP + D-Xylulose <=> ADP + D-Xylulose 5-phosphate (R01639, EC 2.7.1.17). Catalysed by xylulokinase: xylB (P4S50_12365).
D-Glucose 1-phosphate => UDP-glucose. UTP + D-Glucose 1-phosphate <=> Diphosphate + UDP-glucose (R00289, EC 2.7.7.9). Catalysed by UTP--glucose-1-phosphate uridylyltransferase: galU (P4S50_00335), galU (P4S50_06090).
D-Altronate => 2-Dehydro-3-deoxy-D-gluconate. D-Altronate <=> 2-Dehydro-3-deoxy-D-gluconate + H2O (R01540, EC 4.2.1.7). Catalysed by altronate dehydratase small subunit: P4S50_16645; altronate dehydratase large subunit: P4S50_16640.
D-Ribulose 5-phosphate <=> D-Xylulose 5-phosphate (R01529, EC 5.1.3.1). Catalysed by ribulose-phosphate 3-epimerase: rpe (P4S50_11930).
